Organism: Thiosulfativibrio zosterae. Proteins placed by automatic annotation (unreviewed entries).

Sub-pathway: lipid IV(A) from (3R)-3-hydroxytetradecanoyl-[acyl-carrier-protein] and UDP-N-acetyl-alpha-D-glucosamine
Step 1 of 6: acyl-[acyl-carrier-protein]--UDP-N-acetylglucosamine O-acyltransferase (EC 2.3.1.129). Genes: lpxA (THMIRHAT_13910, A0A6F8PNG8)
  a (3R)-hydroxyacyl-[ACP] + UDP-N-acetyl-alpha-D-glucosamine = a UDP-3-O-[(3R)-3-hydroxyacyl]-N-acetyl-alpha-D-glucosamine + holo-[ACP] [RHEA:67812]
Step 2 of 6: UDP-3-O-acyl-N-acetylglucosamine deacetylase (EC 3.5.1.108). Genes: lpxC (THMIRHAT_06810, A0A6F8PLH2)
  a UDP-3-O-[(3R)-3-hydroxyacyl]-N-acetyl-alpha-D-glucosamine + H2O = a UDP-3-O-[(3R)-3-hydroxyacyl]-alpha-D-glucosamine + acetate [RHEA:67816]
Step 4 of 6: UDP-2,3-diacylglucosamine diphosphatase (EC 3.6.1.54). Genes: lpxH (THMIRHAT_15720, A0A6F8PP26)
  UDP-2-N,3-O-bis[(3R)-3-hydroxytetradecanoyl]-alpha-D-glucosamine + H2O = 2-N,3-O-bis[(3R)-3-hydroxytetradecanoyl]-alpha-D-glucosaminyl 1-phosphate + UMP + 2 H(+) [RHEA:25213]
Step 6 of 6: tetraacyldisaccharide 4'-kinase (EC 2.7.1.130). Genes: lpxK (THMIRHAT_13800, A0A6F8PNL5)
  a lipid A disaccharide + ATP = a lipid IVA + ADP + H(+) [RHEA:67840]

Pathway: lipid IV(A) biosynthesis (glycolipid biosynthesis) in Thiosulfativibrio zosterae.
